KBase model GCF_000023985.1: Reactions with no subsystem
Organism: Methanocaldococcus fervens AG86
135 reactions and 53 genes.

1. DNA replication (rxn13783_c0)
   → DNA replication  (cytosol)
   Genes: MEFER_RS05035 and dnaG and MEFER_RS03755 and smc and topA and MEFER_RS01420

2. GramNegativeBiomass auto biomass (bio1_biomass)
   35.5403 H2O + 40.1102 ATP + 0.00309647 NAD + 0.00309647 NADP + 0.00309647 CoA + 0.00309647 FAD + 0.00309647 Pyridoxal phosphate + 0.00309647 S-Adenosyl-L-methionine + 0.219088 L-Glutamate + 0.00309647 Heme + 0.00309647 Mn2+ + 0.50987 Glycine + 0.00309647 Zn2+ + 0.427934 L-Alanine + 0.135407 GTP + 0.285438 L-Lysine + 0.200831 L-Aspartate + 0.00309647 GSH + 0.00309647 Sulfate + 0.246697 L-Arginine + 0.0841036 CTP + 0.219088 L-Glutamine + 0.179456 L-Serine + 0.00309647 TPP + 0.00309647 Cu2+ + 0.127801 L-Methionine + 0.0908319 UTP + 0.00309647 Ca2+ + 0.0472019 L-Tryptophan + 0.154519 L-Phenylalanine + 0.120677 L-Tyrosine + 0.0761465 L-Cysteine + 0.00309647 Tetrahydrofolate + 0.00309647 Cl- + 0.375389 L-Leucine + 0.021728 dATP + 0.00309647 Putrescine + 0.0792636 L-Histidine + 0.184355 L-Proline + 0.200831 L-Asparagine + 0.00309647 Co2+ + 0.352233 L-Valine + 0.211073 L-Threonine + 0.00309647 Calomide + 0.00309647 10-Formyltetrahydrofolate + 0.00309647 K+ + 0.00309647 Riboflavin + 0.0103192 dGTP + 0.00309647 Mg + 0.00309647 Spermidine + 0.241799 L-Isoleucine + 0.00309647 5-Methyltetrahydrofolate + 0.0103192 dCTP + 0.021728 TTP + 0.00309647 Siroheme + 0.0250106 Bactoprenyl diphosphate + 0.00309647 Fe2+ + 0.00309647 fe3 + 0.00309647 ACP + 0.00309647 2-Demethylmenaquinone 8 + 0.0250106 core oligosaccharide lipid A + 0.00309647 Menaquinone 8 + 0.010648 phosphatidylethanolamine dioctadecanoyl + 0.010648 Phosphatidylglycerol dioctadecanoyl + 0.00309647 Ubiquinone-8 + 0.0250106 Peptidoglycan polymer (n subunits) + 0.010648 Diisoheptadecanoylphosphatidylethanolamine + 0.010648 Dianteisoheptadecanoylphosphatidylethanolamine + 0.010648 Diisoheptadecanoylphosphatidylglycerol + 0.010648 Dianteisoheptadecanoylphosphatidylglycerol + 0.010648 Stearoylcardiolipin (B. subtilis) + 0.010648 Isoheptadecanoylcardiolipin (B. subtilis) + 0.010648 Anteisoheptadecanoylcardiolipin (B. subtilis) + Protein biosynthesis + DNA replication + RNA transcription → 40 ADP + 39.9969 Phosphate + 0.484613 PPi + 40 H+ + 0.00309647 Dimethylbenzimidazole + 0.00309647 Cobinamide + Biomass + 0.00309647 apo-ACP + 0.0250106 Peptidoglycan polymer (n-1 subunits)  (cytosol)

3. Peptidoglycan subunit synthesis (rxn10199_c0)
   Undecaprenyl-diphospho-N-acetylmuramoyl--N-acetylglucosamine-L-ala-D-glu-meso-2-6-diaminopimeloyl-D-ala-D-ala + Peptidoglycan polymer (n-1 subunits) → Bactoprenyl diphosphate + Peptidoglycan polymer (n subunits)  (cytosol)

4. aminopeptidase (rxn12637_c0), EC 3.4.13.18
   H2O + gly-asp-L ⇌ Glycine + L-Aspartate  (cytosol)
   Genes: map or MEFER_RS05965

5. Gly-Phe aminopeptidase (rxn12846_c0), EC 3.4.11.2
   H2O + Gly-Phe ⇌ Glycine + L-Phenylalanine  (cytosol)
   Genes: map or MEFER_RS05965

6. aminopeptidase (rxn12641_c0), EC 3.4.13.18
   H2O + L-alanylglycine ⇌ Glycine + L-Alanine  (cytosol)
   Genes: map or MEFER_RS05965

7. Gly-Try aminopeptidase (rxn12847_c0), EC 3.4.11.2
   H2O + Gly-Tyr ⇌ Glycine + L-Tyrosine  (cytosol)
   Genes: map or MEFER_RS05965

8. aminopeptidase (rxn12646_c0), EC 3.4.13.18
   H2O + Gly-Gln ⇌ Glycine + L-Glutamine  (cytosol)
   Genes: map or MEFER_RS05965

9. Gly-Cys aminopeptidase (rxn12844_c0), EC 3.4.11.2
   H2O + Gly-Cys ⇌ Glycine + L-Cysteine  (cytosol)
   Genes: map or MEFER_RS05965

10. methionyl aminopeptidase (rxn12634_c0)
   H2O + gly-glu-L ⇌ L-Glutamate + Glycine  (cytosol)
   Genes: map or MEFER_RS05965

11. methionyl aminopeptidase (rxn12640_c0)
   H2O + ala-L-glu-L ⇌ L-Glutamate + L-Alanine  (cytosol)
   Genes: map or MEFER_RS05965

12. 4-Hydroxy-L-glutamate:2-oxoglutarate aminotransferase (rxn02339_c0), EC 2.6.1.23
   2-Oxoglutarate + 4-Hydroxy-L-glutamate ⇌ L-Glutamate + 4-Hydroxy-2-oxoglutarate  (cytosol)
   Genes: MEFER_RS07395 and hisC

13. methionyl aminopeptidase (rxn12644_c0)
   H2O + ala-L-Thr-L ⇌ L-Alanine + L-Threonine  (cytosol)
   Genes: map or MEFER_RS05965

14. aminopeptidase (rxn12639_c0), EC 3.4.13.18
   H2O + Ala-Gln ⇌ L-Alanine + L-Glutamine  (cytosol)
   Genes: map or MEFER_RS05965

15. aminopeptidase (rxn12633_c0), EC 3.4.13.18
   H2O + ala-L-asp-L ⇌ L-Alanine + L-Aspartate  (cytosol)
   Genes: map or MEFER_RS05965

16. aminopeptidase (rxn12642_c0), EC 3.4.13.18
   H2O + Ala-His ⇌ L-Alanine + L-Histidine  (cytosol)
   Genes: map or MEFER_RS05965

17. methionyl aminopeptidase (rxn12636_c0)
   H2O + H+ + met-L-ala-L ⇌ L-Alanine + L-Methionine  (cytosol)
   Genes: map or MEFER_RS05965

18. aminopeptidase (rxn12635_c0), EC 3.4.13.18
   H2O + Gly-Met ⇌ Glycine + L-Methionine  (cytosol)
   Genes: map or MEFER_RS05965

19. Gly-Leu aminopeptidase (rxn12845_c0), EC 3.4.11.2
   H2O + Gly-Leu ⇌ Glycine + L-Leucine  (cytosol)
   Genes: map or MEFER_RS05965

20. methionyl aminopeptidase (rxn12645_c0)
   H2O + gly-asn-L ⇌ Glycine + L-Asparagine  (cytosol)
   Genes: map or MEFER_RS05965

21. Threonine dehydrogenase (rxn13847_c0)
   CoA + L-Threonine → Acetyl-CoA + Glycine + H2  (cytosol)

22. pyruvate ferredoxin oxidoreductase (rxn05938_c0), EC 1.2.7.1
   CO2 + Acetyl-CoA + H+ + Reducedferredoxin ⇌ CoA + Pyruvate + Oxidizedferredoxin  (cytosol)
   Genes: MEFER_RS04505 or MEFER_RS04480 or porB or porA or porD or MEFER_RS04485

23. 2-Acetolactate pyruvate-lyase (carboxylating) (rxn02185_c0), EC 2.2.1.6
   TPP + ALCTT ⇌ Pyruvate + 2-Hydroxyethyl-ThPP  (cytosol)
   Genes: MEFER_RS00680 and ilvN

24. (S)-2-Aceto-2-hydroxybutanoate pyruvate-lyase (carboxylating) (rxn03194_c0), EC 2.2.1.6
   2-Oxobutyrate + 2-Hydroxyethyl-ThPP ⇌ TPP + 2-Aceto-2-hydroxybutanoate  (cytosol)
   Genes: MEFER_RS00680 and ilvN

25. isohexadecanoyl-phosphatidate cytidylyltransferase (rxn10225_c0), EC 2.7.7.41
   CTP + 1,2-diisohexadecanoyl-sn-glycerol 3-phosphate ⇌ PPi + H+ + CDP-1,2-diisohexadecanoylglycerol  (cytosol)
   Genes: MEFER_RS01560

26. isohexadecanoyl-CDPdiacylglycerol-serine O-phosphatidyltransferase (rxn10231_c0), EC 2.7.8.8
   L-Serine + CDP-1,2-diisohexadecanoylglycerol → CMP + 2 H+ + Diisohexadecanoylphosphatidylserine  (cytosol)
   Genes: pssA

27. isohexadecanoyl-phosphatidylserine decarboxylase (rxn10237_c0), EC 4.1.1.65
   2 H+ + Diisohexadecanoylphosphatidylserine ⇌ CO2 + Diisohexadecanoylphosphatidylethanolamine  (cytosol)
   Genes: MEFER_RS06015

28. NAD kinase (dTTP) (rxn10060_c0), EC 2.7.1.23
   NAD + TTP ⇌ NADP + H+ + dTDP  (cytosol)
   Genes: MEFER_RS00315

29. methionyl aminopeptidase (rxn12638_c0)
   H2O + gly-pro-L → Glycine + L-Proline  (cytosol)
   Genes: map or MEFER_RS05965

30. isotetradecanoyl-phosphatidate cytidylyltransferase (rxn10222_c0), EC 2.7.7.41
   CTP + 1,2-diisotetradecanoyl-sn-glycerol 3-phosphate ⇌ PPi + H+ + CDP-1,2-diisotetradecanoylglycerol  (cytosol)
   Genes: MEFER_RS01560

31. isotetradecanoyl-CDPdiacylglycerol-serine O-phosphatidyltransferase (rxn10228_c0), EC 2.7.8.8
   L-Serine + CDP-1,2-diisotetradecanoylglycerol → CMP + 2 H+ + Diisotetradecanoylphosphatidylserine  (cytosol)
   Genes: pssA

32. isotetradecanoyl-phosphatidylserine decarboxylase (rxn10234_c0), EC 4.1.1.65
   2 H+ + Diisotetradecanoylphosphatidylserine ⇌ CO2 + Diisotetradecanoylphosphatidylethanolamine  (cytosol)
   Genes: MEFER_RS06015

33. NCAIR synthetase and NCAIR mutase (rxn05229_c0)
   ATP + H2CO3 + AIR → ADP + Phosphate + H+ + 5'-Phosphoribosyl-4-carboxy-5-aminoimidazole  (cytosol)
   Genes: purE

34. 4-amino-5-hydroxymethyl-2-methylpyrimidine synthetase (rxn09997_c0)
   H2O + AIR ⇌ 0.5 O2 + Phosphate + H+ + Glycolaldehyde + Toxopyrimidine  (cytosol)
   Genes: thiC

35. RNA transcription (rxn13784_c0)
   → RNA transcription  (cytosol)
   Genes: trm5b

36. aminopeptidase (rxn12643_c0), EC 3.4.13.18
   H2O + Ala-Leu → L-Alanine + L-Leucine  (cytosol)
   Genes: map or MEFER_RS05965

37. Protein biosynthesis (rxn13782_c0)
   → Protein biosynthesis  (cytosol)
   Genes: gltX and hisS and ileS and argS and leuS and gatA and MEFER_RS01350 and gatC and MEFER_RS00710 and gatB and pheT and metG and alaS and valS and aspS and MEFER_RS04475 and pheS

38. anteisopentadecanoyl-phosphatidate cytidylyltransferase (rxn10224_c0), EC 2.7.7.41
   CTP + 1,2-dianteisopentadecanoyl-sn-glycerol 3-phosphate ⇌ PPi + H+ + CDP-1,2-dianteisopentadecanoylglycerol  (cytosol)
   Genes: MEFER_RS01560

39. anteisopentadecanoyl-CDPdiacylglycerol-serine O-phosphatidyltransferase (rxn10230_c0), EC 2.7.8.8
   L-Serine + CDP-1,2-dianteisopentadecanoylglycerol → CMP + 2 H+ + Dianteisopentadecanoylphosphatidylserine  (cytosol)
   Genes: pssA

40. anteisopentadecanoyl-phosphatidylserine decarboxylase (rxn10236_c0), EC 4.1.1.65
   2 H+ + Dianteisopentadecanoylphosphatidylserine ⇌ CO2 + Dianteisopentadecanoylphosphatidylethanolamine  (cytosol)
   Genes: MEFER_RS06015

41. 2-Acetolactate methylmutase (rxn02187_c0), EC 5.4.99.3
   ALCTT ⇌ 2-Oxo-3-hydroxyisovalerate  (cytosol)
   Genes: ilvC

42. rxn04132 (rxn04132_c0)
   H2O + 5-Hydroxyisourate → CO2 + H+ + (R)-Allantoin  (cytosol)

43. D-mannose-6-phosphate aldose-ketose-isomerase (rxn00559_c0), EC 5.3.1.8
   D-mannose-6-phosphate ⇌ D-fructose-6-phosphate  (cytosol)
   Genes: MEFER_RS07605

44. D-glucose-6-phosphate aldose-ketose-isomerase (rxn00558_c0), EC 5.3.1.9
   D-glucose-6-phosphate ⇌ D-fructose-6-phosphate  (cytosol)
   Genes: pgi

45. malonate carboxy-lyase (biotin-independent/biotin-dependent) (rxn12206_c0), EC 4.1.1.88, 4.1.1.89
   H+ + Malonate → CO2 + Acetate  (cytosol)
   Genes: MEFER_RS02275

46. isopentadecanoyl-phosphatidate cytidylyltransferase (rxn10223_c0), EC 2.7.7.41
   CTP + 1,2-diisopentadecanoyl-sn-glycerol 3-phosphate ⇌ PPi + H+ + CDP-1,2-diisopentadecanoylglycerol  (cytosol)
   Genes: MEFER_RS01560

47. isopentadecanoyl-CDPdiacylglycerol-serine O-phosphatidyltransferase (rxn10229_c0), EC 2.7.8.8
   L-Serine + CDP-1,2-diisopentadecanoylglycerol → CMP + 2 H+ + Diisopentadecanoylphosphatidylserine  (cytosol)
   Genes: pssA

48. isopentadecanoyl-phosphatidylserine decarboxylase (rxn10235_c0), EC 4.1.1.65
   2 H+ + Diisopentadecanoylphosphatidylserine ⇌ CO2 + Diisopentadecanoylphosphatidylethanolamine  (cytosol)
   Genes: MEFER_RS06015

49. Dihydrolipoamide:NAD+ oxidoreductase (rxn01241_c0), EC 1.8.1.4
   NAD + Dihydrolipoamide ⇌ NADH + H+ + Lipoamide  (cytosol)
   Genes: MEFER_RS01225

50. Formylmethanofuran:(NAD) oxidoreductase (rxn11938_c0), EC 1.2.99.5
   H2O + NAD + Formylmethanofuran → NADH + CO2 + Methanofuran  (cytosol)
   Genes: (fwdC and fwdD) or fwdA

51. 1,4-alpha-glucan-branching enzyme (rxn05740_c0)
   Phosphate + Glycogen ⇌ Glucose-1-phosphate + glycogen(n-1)  (cytosol)
   Genes: glgP

52. rxn04133 (rxn04133_c0)
   H2O + 5-Hydroxyisourate → CO2 + H+ + Allantoin  (cytosol)

53. hydrogen peroxide reductase (thioredoxin) (rxn09296_c0), EC 1.11.1.-
   H2O2 + trdrd → 2 H2O + trdox  (cytosol)
   Genes: MEFER_RS06765

54. 2-dehydropantoate formaldehyde-lyase (3-methyl-2-oxobutanoate-forming) (rxn00905_c0), EC 2.1.2.11, 4.1.2.12
   Formaldehyde + 3-Methyl-2-oxobutanoate → 2-Dehydropantoate  (cytosol)

55. Nucleoside triphosphatase (rxn13139_c0)
   3 Phosphate + 3 H+ + Guanosine → 3 H2O + GTP  (cytosol)

56. Nitrogen:(NAD) oxidoreductase (N2O-forming) (rxn11937_c0), EC 1.7.99.6
   H2O + NAD + N2 → NADH + H+ + Nitrous oxide  (cytosol)

57. stearoyl-cardiolipin synthase (rxn10336_c0)
   2 Phosphatidylglycerol dioctadecanoyl → Glycerol + Stearoylcardiolipin (B. subtilis)  (cytosol)

58. 4-hydroxy-benzyl-alcohol dehydrogenase (rxn12239_c0)
   NAD + 4-Hydroxy-benzylalcohol → NADH + H+ + p-Hydroxybenzaldehyde  (cytosol)

59. rxn12008 (rxn12008_c0), EC 2.5.1.-
   Isopentenyldiphosphate + all-trans-Heptaprenyl diphosphate → PPi + H+ + Farnesylfarnesylgeraniol  (cytosol)

60. menaquinone biosynthesis protein-related (rxn04675_c0), EC 2.5.1.64, 4.1.1.71, 4.1.3.-
   2-Oxoglutarate + H+ + Isochorismate → CO2 + Pyruvate + SHCHC  (cytosol)

61. L-Arginine,NADPH:oxygen oxidoreductase (nitric-oxide-forming) (rxn00399_c0), EC 1.14.13.39
   2 H2O + NADP + H+ + 2 Citrulline + 2 NO → NADPH + 3 O2 + 2 L-Arginine  (cytosol)

62. Hexadecanoyl-[acyl-carrier protein]:malonyl-CoA  C-acyltransferase (rxn13838_c0)
   NADH + H+ + Hexadecenoyl-ACP → NAD + Palmitoyl-ACP  (cytosol)

63. S-Adenosyl-L-methionine hydrolase (rxn00125_c0), EC 3.3.1.2
   H+ + 5-Methylthioadenosine + L-Homoserine → H2O + S-Adenosyl-L-methionine  (cytosol)

64. Methyltransferase (rxn11944_c0), EC 2.1.1.-
   S-Adenosyl-L-methionine + Tetrahydropteroyltri-L-glutamate → S-Adenosyl-homocysteine + H+ + 5-Methyltetrahydropteroyltri-L-glutamate  (cytosol)
   Genes: MEFER_RS06200

65. rxn12060 (rxn12060_c0)
   2 S-Adenosyl-homocysteine + 2 H+ + Theophylline → 2 S-Adenosyl-L-methionine + XAN  (cytosol)

66. coproporphyrinogen oxidase (rxn12220_c0)
   2 O2 + 2 H+ + CoproporphyrinogenIII → 2 CO2 + 2 H2O2 + ProtoporphyrinogenIX  (cytosol)

67. 2-octaprenyl-6-methoxyphenol hydroxylase (rxn12224_c0)
   O2 + 2-Octaprenyl-6-methoxyphenol → H2O + 2-Octaprenyl-6-methoxy-1,4-benzoquinone  (cytosol)

68. anteisoheptadecanoyl-CDPdiacylglycerol-serine O-phosphatidyltransferase (rxn10227_c0), EC 2.7.8.8
   L-Serine + CDP-1,2-dianteisoheptadecanoylglycerol → CMP + 2 H+ + Dianteisoheptadecanoylphosphatidylserine  (cytosol)
   Genes: pssA

69. anteisoheptadecanoyl-phosphatidylserine decarboxylase (rxn10233_c0), EC 4.1.1.65
   2 H+ + Dianteisoheptadecanoylphosphatidylserine ⇌ CO2 + Dianteisoheptadecanoylphosphatidylethanolamine  (cytosol)
   Genes: MEFER_RS06015

70. anteisoheptadecanoyl-phosphatidate cytidylyltransferase (rxn10221_c0), EC 2.7.7.41
   CTP + 1,2-dianteisoheptadecanoyl-sn-glycerol 3-phosphate ⇌ PPi + H+ + CDP-1,2-dianteisoheptadecanoylglycerol  (cytosol)
   Genes: MEFER_RS01560

71. anteisoheptadecanoyl-CDPdiacylglycerol:sn-glycerol-3-phosphate 3-phosphatidyltransferase (rxn10260_c0), EC 2.7.8.5
   Glycerol-3-phosphate + CDP-1,2-dianteisoheptadecanoylglycerol → CMP + Dianteisoheptadecanoylphosphatidylglycerophosphate  (cytosol)

72. anteisoheptadecanoyl-Phosphatidylglycerophosphate phosphohydrolase (rxn10266_c0), EC 3.1.3.27
   H2O + Dianteisoheptadecanoylphosphatidylglycerophosphate → Phosphate + H+ + Dianteisoheptadecanoylphosphatidylglycerol  (cytosol)

73. anteisoheptadecanoyl-cardiolipin synthase (rxn10338_c0)
   2 Dianteisoheptadecanoylphosphatidylglycerol → Glycerol + Anteisoheptadecanoylcardiolipin (B. subtilis)  (cytosol)

74. isoheptadecanoyl-CDPdiacylglycerol-serine O-phosphatidyltransferase (rxn10226_c0), EC 2.7.8.8
   L-Serine + CDP-1,2-diisoheptadecanoylglycerol → CMP + 2 H+ + Diisoheptadecanoylphosphatidylserine  (cytosol)
   Genes: pssA

75. isoheptadecanoyl-phosphatidylserine decarboxylase (rxn10232_c0), EC 4.1.1.65
   2 H+ + Diisoheptadecanoylphosphatidylserine ⇌ CO2 + Diisoheptadecanoylphosphatidylethanolamine  (cytosol)
   Genes: MEFER_RS06015

76. isoheptadecanoyl-phosphatidate cytidylyltransferase (rxn10220_c0), EC 2.7.7.41
   CTP + 1,2-diisoheptadecanoyl-sn-glycerol 3-phosphate ⇌ PPi + H+ + CDP-1,2-diisoheptadecanoylglycerol  (cytosol)
   Genes: MEFER_RS01560

77. isoheptadecanoyl-CDPdiacylglycerol:sn-glycerol-3-phosphate 3-phosphatidyltransferase (rxn10259_c0), EC 2.7.8.5
   Glycerol-3-phosphate + CDP-1,2-diisoheptadecanoylglycerol → CMP + Diisoheptadecanoylphosphatidylglycerophosphate  (cytosol)

78. isoheptadecanoyl-Phosphatidylglycerophosphate phosphohydrolase (rxn10265_c0), EC 3.1.3.27
   H2O + Diisoheptadecanoylphosphatidylglycerophosphate → Phosphate + H+ + Diisoheptadecanoylphosphatidylglycerol  (cytosol)

79. isoheptadecanoyl-cardiolipin synthase (rxn10337_c0)
   2 Diisoheptadecanoylphosphatidylglycerol → Glycerol + Isoheptadecanoylcardiolipin (B. subtilis)  (cytosol)

80. 5-methyl-3-oxo-hexanoyl-ACP:NADP+ oxidoreductase (rxn05385_c0), EC 1.1.1.0
   NADPH + H+ + 5-methyl-3-oxo-hexanoyl-ACP → NADP + 5-methyl-3-hydroxy-hexanoyl-ACP  (cytosol)

81. 5-methyl-3-hydroxy-hexanoyl-ACP hydro-lyase (rxn05386_c0), EC 4.2.1.0
   5-methyl-3-hydroxy-hexanoyl-ACP → H2O + 5-methyl-trans-hex-2-enoyl-ACP  (cytosol)

82. 5-methyl-trans-hex-2-enoyl-ACP:NAD+ oxidoreductase (A-specific) (rxn05439_c0), EC 1.3.1.0
   NADH + H+ + 5-methyl-trans-hex-2-enoyl-ACP → NAD + 5-methyl-hexanoyl-ACP  (cytosol)

83. 5-methyl-hexanoyl-ACP:malonyl-[acyl-carrier-protein] C-acyltransferase (decarboxylating) (rxn05388_c0), EC 2.3.1.0
   Malonyl-acyl-carrierprotein- + 5-methyl-hexanoyl-ACP → CO2 + ACP + 7-methyl-3-oxo-octanoyl-ACP  (cytosol)

84. 3-methylbutanoyl-CoA:[acyl-carrier-protein] transferase (rxn05383_c0), EC 2.3.1.0
   Isovaleryl-CoA + ACP → CoA + H+ + isovaleryl-ACP  (cytosol)

85. 3-methylbutanoyl-ACP:malonyl-[acyl-carrier-protein] C-acyltransferase (decarboxylating) (rxn05384_c0), EC 2.3.1.0
   Malonyl-acyl-carrierprotein- + isovaleryl-ACP → CO2 + ACP + 5-methyl-3-oxo-hexanoyl-ACP  (cytosol)

86. 2-methylbutanoyl-CoA:[acyl-carrier-protein] transferase (rxn05358_c0), EC 2.3.1.0
   2-Methylbutyryl-CoA + ACP → CoA + H+ + 2-methylbutyryl-ACP  (cytosol)

87. 4-methyl-3-oxo-hexanoyl-ACP:malonyl-[acyl-carrier-protein] C-acyltransferase (decarboxylating) (rxn05359_c0), EC 2.3.1.0
   Malonyl-acyl-carrierprotein- + 2-methylbutyryl-ACP → CO2 + ACP + 4-methyl-3-oxo-hexanoyl-ACP  (cytosol)

88. 4-methyl-3-oxo-hexanoyl-ACP:NADP+ oxidoreductase (rxn05360_c0), EC 1.1.1.0
   NADPH + H+ + 4-methyl-3-oxo-hexanoyl-ACP → NADP + 4-methyl-3-hydroxy-hexanoyl-ACP  (cytosol)

89. 4-methyl-3-hydroxy-hexanoyl-ACP hydro-lyase (rxn05361_c0), EC 4.2.1.0
   4-methyl-3-hydroxy-hexanoyl-ACP → H2O + 4-methyl-trans-hex-2-enoyl-ACP  (cytosol)

90. 4-methyl-trans-hex-2-enoyl-ACP:NAD+ oxidoreductase (A-specific) (rxn05433_c0), EC 1.3.1.0
   NADH + H+ + 4-methyl-trans-hex-2-enoyl-ACP → NAD + 4-methyl-hexanoyl-ACP  (cytosol)

91. 4-methyl-hexanoyl-ACP:malonyl-[acyl-carrier-protein] C-acyltransferase (decarboxylating) (rxn05363_c0), EC 2.3.1.0
   Malonyl-acyl-carrierprotein- + 4-methyl-hexanoyl-ACP → CO2 + ACP + 6-methyl-3-oxo-octanoyl-ACP  (cytosol)

92. 6-methyl-3-oxo-octanoyl-ACP:NADP+ oxidoreductase (rxn05364_c0), EC 1.1.1.0
   NADPH + H+ + 6-methyl-3-oxo-octanoyl-ACP → NADP + 6-methyl-3-hydroxy-octanoyl-ACP  (cytosol)

93. 6-methyl-3-hydroxy-octanoyl-ACP hydro-lyase (rxn05365_c0), EC 4.2.1.0
   6-methyl-3-hydroxy-octanoyl-ACP → H2O + 6-methyl-trans-oct-2-enoyl-ACP  (cytosol)

94. 6-methyl-trans-oct-2-enoyl-ACP:NAD+ oxidoreductase (A-specific) (rxn05434_c0), EC 1.3.1.0
   NADH + H+ + 6-methyl-trans-oct-2-enoyl-ACP → NAD + 6-methyl-octanoyl-ACP  (cytosol)

95. 6-methyl-octanoyl-ACP:malonyl-[acyl-carrier-protein] C-acyltransferase (decarboxylating) (rxn05367_c0), EC 2.3.1.0
   Malonyl-acyl-carrierprotein- + 6-methyl-octanoyl-ACP → CO2 + ACP + 8-methyl-3-oxo-decanoyl-ACP  (cytosol)

96. 8-methyl-3-oxo-decanoyl-ACP:NADP+ oxidoreductase (rxn05368_c0), EC 1.1.1.0
   NADPH + H+ + 8-methyl-3-oxo-decanoyl-ACP → NADP + 8-methyl-3-hydroxy-decanoyl-ACP  (cytosol)

97. 8-methyl-3-hydroxy-decanoyl-ACP hydro-lyase (rxn05369_c0), EC 4.2.1.0
   8-methyl-3-hydroxy-decanoyl-ACP → H2O + 8-methyl-trans-dec-2-enoyl-ACP  (cytosol)

98. 8-methyl-trans-dec-2-enoyl-ACP:NAD+ oxidoreductase (A-specific) (rxn05435_c0), EC 1.3.1.0
   NADH + H+ + 8-methyl-trans-dec-2-enoyl-ACP → NAD + 8-methyl-decanoyl-ACP  (cytosol)

99. 8-methyl-decanoyl-ACP:malonyl-[acyl-carrier-protein] C-acyltransferase (decarboxylating) (rxn05371_c0), EC 2.3.1.0
   Malonyl-acyl-carrierprotein- + 8-methyl-decanoyl-ACP → CO2 + ACP + 10-methyl-3-oxo-dodecanoyl-ACP  (cytosol)

100. 10-methyl-3-oxo-dodecanoyl-ACP:NADP+ oxidoreductase (rxn05372_c0), EC 1.1.1.0
   NADPH + H+ + 10-methyl-3-oxo-dodecanoyl-ACP → NADP + 10-methyl-3-hydroxy-dodecanoyl-ACP  (cytosol)

101. 10-methyl-3-hydroxy-dodecanoyl-ACP hydro-lyase (rxn05373_c0), EC 4.2.1.0
   10-methyl-3-hydroxy-dodecanoyl-ACP → H2O + 10-methyl-trans-dodec-2-enoyl-ACP  (cytosol)

102. 10-methyl-trans-dodec-2-enoyl-ACP:NAD+ oxidoreductase (A-specific) (rxn05436_c0), EC 1.3.1.0
   NADH + H+ + 10-methyl-trans-dodec-2-enoyl-ACP → NAD + 10-methyl-dodecanoyl-ACP  (cytosol)

103. 10-methyl-dodecanoyl-ACP:malonyl-[acyl-carrier-protein] C-acyltransferase (decarboxylating) (rxn05375_c0), EC 2.3.1.0
   Malonyl-acyl-carrierprotein- + 10-methyl-dodecanoyl-ACP → CO2 + ACP + 12-methyl-3-oxo-tetra-decanoyl-ACP  (cytosol)

104. 12-methyl-3-oxo-tetra-decanoyl-ACP:NADP+ oxidoreductase (rxn05376_c0), EC 1.1.1.0
   NADPH + H+ + 12-methyl-3-oxo-tetra-decanoyl-ACP → NADP + 12-methyl-3-hydroxy-tetra-decanoyl-ACP  (cytosol)

105. 12-methyl-3-hydroxy-tetra-decanoyl-ACP hydro-lyase (rxn05377_c0), EC 4.2.1.0
   12-methyl-3-hydroxy-tetra-decanoyl-ACP → H2O + 12-methyl-trans-tetra-dec-2-enoyl-ACP  (cytosol)

106. 12-methyl-trans-tetra-dec-2-enoyl-ACP:NAD+ oxidoreductase (A-specific) (rxn05437_c0), EC 1.3.1.0
   NADH + H+ + 12-methyl-trans-tetra-dec-2-enoyl-ACP → NAD + 12-methyl-tetra-decanoyl-ACP  (cytosol)

107. 12-methyl-tetra-decanoyl-ACP:malonyl-[acyl-carrier-protein] C-acyltransferase (decarboxylating) (rxn05379_c0), EC 2.3.1.0
   Malonyl-acyl-carrierprotein- + 12-methyl-tetra-decanoyl-ACP → CO2 + ACP + 14-methyl-3-oxo-hexa-decanoyl-ACP  (cytosol)

108. 14-methyl-3-oxo-hexa-decanoyl-ACP:NADP+ oxidoreductase (rxn05380_c0), EC 1.1.1.0
   NADPH + H+ + 14-methyl-3-oxo-hexa-decanoyl-ACP → NADP + 14-methyl-3-hydroxy-hexa-decanoyl-ACP  (cytosol)

109. 14-methyl-3-hydroxy-hexa-decanoyl-ACP hydro-lyase (rxn05381_c0), EC 4.2.1.0
   14-methyl-3-hydroxy-hexa-decanoyl-ACP → H2O + 14-methyl-trans-hexa-dec-2-enoyl-ACP  (cytosol)

110. 14-methyl-trans-hexa-dec-2-enoyl-ACP:NAD+ oxidoreductase (A-specific) (rxn05438_c0), EC 1.3.1.0
   NADH + H+ + 14-methyl-trans-hexa-dec-2-enoyl-ACP → NAD + 14-methyl-hexa-decanoyl-ACP  (cytosol)

111. 14-methyl-hexa-decanoyl-ACP:[acyl-carrier-protein] transferase (rxn05452_c0), EC 2.3.1.0
   CoA + 2 H+ + 14-methyl-hexa-decanoyl-ACP → fa12coa + ACP  (cytosol)

112. anteisoheptadecanoyl-glycerol-3-phosphate O-acyltransferase (rxn10206_c0), EC 2.3.1.15
   Glycerol-3-phosphate + fa12coa → CoA + 1-anteisoheptadecanoyl-sn-glycerol 3-phosphate  (cytosol)

113. anteisoheptadecanoyl-1-acylglycerol-3-phosphate O-acyltransferase (rxn10215_c0), EC 2.3.1.51
   fa12coa + 1-anteisoheptadecanoyl-sn-glycerol 3-phosphate → CoA + H+ + 1,2-dianteisoheptadecanoyl-sn-glycerol 3-phosphate  (cytosol)

114. 7-methyl-3-oxo-octanoyl-ACP:NADP+ oxidoreductase (rxn05389_c0), EC 1.1.1.0
   NADPH + H+ + 7-methyl-3-oxo-octanoyl-ACP → NADP + 7-methyl-3-hydroxy-octanoyl-ACP  (cytosol)

115. 7-methyl-3-hydroxy-octanoyl-ACP hydro-lyase (rxn05390_c0), EC 4.2.1.0
   7-methyl-3-hydroxy-octanoyl-ACP → H2O + 7-methyl-trans-oct-2-enoyl-ACP  (cytosol)

116. 7-methyl-trans-oct-2-enoyl-ACP:NAD+ oxidoreductase (A-specific) (rxn05440_c0), EC 1.3.1.0
   NADH + H+ + 7-methyl-trans-oct-2-enoyl-ACP → NAD + 7-methyl-octanoyl-ACP  (cytosol)

117. 7-methyl-octanoyl-ACP:malonyl-[acyl-carrier-protein] C-acyltransferase (decarboxylating) (rxn05392_c0), EC 2.3.1.0
   Malonyl-acyl-carrierprotein- + 7-methyl-octanoyl-ACP → CO2 + ACP + 9-methyl-3-oxo-decanoyl-ACP  (cytosol)

118. 9-methyl-3-oxo-decanoyl-ACP:NADP+ oxidoreductase (rxn05393_c0), EC 1.1.1.0
   NADPH + H+ + 9-methyl-3-oxo-decanoyl-ACP → NADP + 9-methyl-3-hydroxy-decanoyl-ACP  (cytosol)

119. 9-methyl-3-hydroxy-decanoyl-ACP hydro-lyase (rxn05394_c0), EC 4.2.1.0
   9-methyl-3-hydroxy-decanoyl-ACP → H2O + 9-methyl-trans-dec-2-enoyl-ACP  (cytosol)

120. 9-methyl-trans-dec-2-enoyl-ACP:NAD+ oxidoreductase (A-specific) (rxn05441_c0), EC 1.3.1.0
   NADH + H+ + 9-methyl-trans-dec-2-enoyl-ACP → NAD + 9-methyl-decanoyl-ACP  (cytosol)

121. 9-methyl-decanoyl-ACP:malonyl-[acyl-carrier-protein] C-acyltransferase (decarboxylating) (rxn05396_c0), EC 2.3.1.0
   Malonyl-acyl-carrierprotein- + 9-methyl-decanoyl-ACP → CO2 + ACP + 11-methyl-3-oxo-dodecanoyl-ACP  (cytosol)

122. 11-methyl-3-oxo-dodecanoyl-ACP:NADP+ oxidoreductase (rxn05397_c0), EC 1.1.1.0
   NADPH + H+ + 11-methyl-3-oxo-dodecanoyl-ACP → NADP + 11-methyl-3-hydroxy-dodecanoyl-ACP  (cytosol)

123. 11-methyl-3-hydroxy-dodecanoyl-ACP hydro-lyase (rxn05398_c0), EC 4.2.1.0
   11-methyl-3-hydroxy-dodecanoyl-ACP → H2O + 11-methyl-trans-dodec-2-enoyl-ACP  (cytosol)

124. 11-methyl-trans-dodec-2-enoyl-ACP:NAD+ oxidoreductase (A-specific) (rxn05442_c0), EC 1.3.1.0
   NADH + H+ + 11-methyl-trans-dodec-2-enoyl-ACP → NAD + 11-methyl-dodecanoyl-ACP  (cytosol)

125. 11-methyl-dodecanoyl-ACP:malonyl-[acyl-carrier-protein] C-acyltransferase (decarboxylating) (rxn05400_c0), EC 2.3.1.0
   Malonyl-acyl-carrierprotein- + 11-methyl-dodecanoyl-ACP → CO2 + ACP + 13-methyl-3-oxo-tetra-decanoyl-ACP  (cytosol)

126. 13-methyl-3-oxo-tetra-decanoyl-ACP:NADP+ oxidoreductase (rxn05401_c0), EC 1.1.1.0
   NADPH + H+ + 13-methyl-3-oxo-tetra-decanoyl-ACP → NADP + 13-methyl-3-hydroxy-tetra-decanoyl-ACP  (cytosol)

127. 13-methyl-3-hydroxy-tetra-decanoyl-ACP hydro-lyase (rxn05402_c0), EC 4.2.1.0
   13-methyl-3-hydroxy-tetra-decanoyl-ACP → H2O + 13-methyl-trans-tetra-dec-2-enoyl-ACP  (cytosol)

128. 13-methyl-trans-tetra-dec-2-enoyl-ACP:NAD+ oxidoreductase (A-specific) (rxn05443_c0), EC 1.3.1.0
   NADH + H+ + 13-methyl-trans-tetra-dec-2-enoyl-ACP → NAD + 13-methyl-tetra-decanoyl-ACP  (cytosol)

129. 13-methyl-tetra-decanoyl-ACP:malonyl-[acyl-carrier-protein] C-acyltransferase (decarboxylating) (rxn05404_c0), EC 2.3.1.0
   Malonyl-acyl-carrierprotein- + 13-methyl-tetra-decanoyl-ACP → CO2 + ACP + 15-methyl-3-oxo-hexa-decanoyl-ACP  (cytosol)

130. 15-methyl-3-oxo-hexa-decanoyl-ACP:NADP+ oxidoreductase (rxn05405_c0), EC 1.1.1.0
   NADPH + H+ + 15-methyl-3-oxo-hexa-decanoyl-ACP → NADP + 15-methyl-3-hydroxy-hexa-decanoyl-ACP  (cytosol)

131. 15-methyl-3-hydroxy-hexa-decanoyl-ACP hydro-lyase (rxn05406_c0), EC 4.2.1.0
   15-methyl-3-hydroxy-hexa-decanoyl-ACP → H2O + 15-methyl-trans-hexa-dec-2-enoyl-ACP  (cytosol)

132. 15-methyl-trans-hexa-dec-2-enoyl-ACP:NAD+ oxidoreductase (A-specific) (rxn05444_c0), EC 1.3.1.0
   NADH + H+ + 15-methyl-trans-hexa-dec-2-enoyl-ACP → NAD + 15-methyl-hexa-decanoyl-ACP  (cytosol)

133. 15-methyl-hexa-decanoyl-ACP:[acyl-carrier-protein] transferase (rxn05454_c0), EC 2.3.1.0
   CoA + 2 H+ + 15-methyl-hexa-decanoyl-ACP → fa11coa + ACP  (cytosol)

134. isoheptadecanoyl-glycerol-3-phosphate O-acyltransferase (rxn10205_c0), EC 2.3.1.15
   Glycerol-3-phosphate + fa11coa → CoA + 1-isoheptadecanoyl-sn-glycerol 3-phosphate  (cytosol)

135. isoheptadecanoyl-1-acylglycerol-3-phosphate O-acyltransferase (rxn10214_c0), EC 2.3.1.51
   fa11coa + 1-isoheptadecanoyl-sn-glycerol 3-phosphate → CoA + H+ + 1,2-diisoheptadecanoyl-sn-glycerol 3-phosphate  (cytosol)

Genes: MEFER_RS05035, dnaG, MEFER_RS03755, smc, topA, MEFER_RS01420, pssA, map, MEFER_RS05965, MEFER_RS01560, MEFER_RS06200, MEFER_RS00315, MEFER_RS04505, MEFER_RS04480, porB, porA, porD, MEFER_RS04485, purE, thiC, MEFER_RS06015, trm5b, gltX, hisS, ileS, argS, leuS, gatA, MEFER_RS01350, gatC, MEFER_RS00710, gatB, pheT, metG, alaS, valS, aspS, MEFER_RS04475, pheS, MEFER_RS07395, hisC, ilvC, MEFER_RS07605, MEFER_RS02275, pgi, MEFER_RS01225, MEFER_RS00680, ilvN, fwdC, fwdD, fwdA, glgP, MEFER_RS06765